# Porphyrin metabolism - Paenibacillus tritici
KEGG pathway ptri00860
Organism: Paenibacillus tritici (Prokaryotes > Bacteria > Bacilli > Paenibacillus)
The steps and any description are KEGG's general ones. This genome's genes are matched to them by orthology.
Class: Metabolism > Metabolism of cofactors and vitamins

Cobalamin biosynthesis, cobyrinate a,c-diamide => cobalamin (module M00122, complete in this genome)
Step 1: Cob(II)yrinate a,c diamide => Adenosyl cobyrinate a,c diamide. 2 ATP + 2 Cob(II)yrinate a,c diamide + [Reduced NADPH---hemoprotein reductase] <=> 2 Triphosphate + 2 Adenosyl cobyrinate a,c diamide + [Oxidized NADPH---hemoprotein reductase] (R12184, EC 2.5.1.17). Catalysed by cob(I)alamin adenosyltransferase: KDC22_08815.
Step 2: Adenosyl cobyrinate a,c diamide => Adenosyl cobyrinate hexaamide. Adenosyl cobyrinate a,c diamide + 4 L-Glutamine + 4 ATP + 4 H2O <=> Adenosyl cobyrinate hexaamide + 4 L-Glutamate + 4 Orthophosphate + 4 ADP (R05225, EC 6.3.5.10). Catalysed by adenosylcobyric acid synthase: KDC22_06270.
Step 3: Adenosyl cobyrinate hexaamide => Adenosyl cobinamide. ATP + Adenosyl cobyrinate hexaamide + (R)-1-Aminopropan-2-ol <=> ADP + Orthophosphate + Adenosyl cobinamide (R07302, EC 6.3.1.10). Catalysed by adenosylcobinamide-phosphate synthase: cobD (KDC22_06230).
Step 4: Adenosyl cobinamide => Adenosyl cobinamide phosphate. Adenosyl cobinamide + ATP <=> Adenosyl cobinamide phosphate + ADP (R05221, EC 2.7.1.156). Catalysed by adenosylcobinamide kinase / adenosylcobinamide-phosphate guanylyltransferase: cobU (KDC22_06260). Alternatively: Adenosyl cobinamide + GTP <=> Adenosyl cobinamide phosphate + GDP (R06558, EC 2.7.1.156). Catalysed by adenosylcobinamide kinase / adenosylcobinamide-phosphate guanylyltransferase: cobU.
Alternative to steps 3-4: Adenosyl cobyrinate hexaamide => Adenosyl cobinamide phosphate. Adenosyl cobyrinate hexaamide + D-1-Aminopropan-2-ol O-phosphate + ATP <=> Adenosyl cobinamide phosphate + ADP + Orthophosphate (R06529, EC 6.3.1.10). Catalysed by adenosylcobinamide-phosphate synthase: cobD.
Step 5: Adenosyl cobinamide phosphate => Adenosine-GDP-cobinamide. Adenosyl cobinamide phosphate + GTP <=> Adenosine-GDP-cobinamide + Diphosphate (R05222, EC 2.7.7.62). Catalysed by adenosylcobinamide kinase / adenosylcobinamide-phosphate guanylyltransferase: cobU.
Step 6: New starting compound: Dimethylbenzimidazole => N1-(5-Phospho-alpha-D-ribosyl)-5,6-dimethylbenzimidazole. Nicotinate D-ribonucleotide + Dimethylbenzimidazole <=> Nicotinate + N1-(5-Phospho-alpha-D-ribosyl)-5,6-dimethylbenzimidazole + H+ (R04148, EC 2.4.2.21). Catalysed by nicotinate-nucleotide--dimethylbenzimidazole phosphoribosyltransferase: cobT (KDC22_06255).
Step 7: N1-(5-Phospho-alpha-D-ribosyl)-5,6-dimethylbenzimidazole => alpha-Ribazole. N1-(5-Phospho-alpha-D-ribosyl)-5,6-dimethylbenzimidazole + H2O <=> alpha-Ribazole + Orthophosphate (R04594, EC 3.1.3.73). Catalysed by alpha-ribazole phosphatase: KDC22_12520.
Step 8: Adenosine-GDP-cobinamide + alpha-Ribazole => Cobamide coenzyme. Cobamide coenzyme + GMP <=> Adenosine-GDP-cobinamide + alpha-Ribazole (R05223, EC 2.7.8.26). Catalysed by adenosylcobinamide-GDP ribazoletransferase: cobS (KDC22_06265).

Cobalamin biosynthesis, anaerobic, uroporphyrinogen III => sirohydrochlorin => cobyrinate a,c-diamide (module M00924, partly present)
Step 1: Uroporphyrinogen III => Precorrin 2. 2 S-Adenosyl-L-methionine + Uroporphyrinogen III <=> 2 S-Adenosyl-L-homocysteine + Precorrin 2 (R03194, EC 2.1.1.107). Catalysed by uroporphyrin-III C-methyltransferase: cobA (KDC22_15990); uroporphyrinogen III methyltransferase / synthase: cobA (KDC22_26335).
Step 2: Precorrin 2 => Sirohydrochlorin. Precorrin 2 + NAD+ <=> Sirohydrochlorin + NADH + H+ (R03947, EC 1.3.1.76). Catalysed by precorrin-2 dehydrogenase: KDC22_26345.
Step 3: Sirohydrochlorin => Cobalt-sirohydrochlorin. Sirohydrochlorin + Cobalt ion <=> Cobalt-sirohydrochlorin + 2 H+ (R05807, EC 4.99.1.3). Catalysed by sirohydrochlorin cobaltochelatase: KDC22_08890.
Step 4: Cobalt-sirohydrochlorin => Cobalt-factor III. Cobalt-sirohydrochlorin + S-Adenosyl-L-methionine <=> Cobalt-factor III + S-Adenosyl-L-homocysteine (R05808, EC 2.1.1.151). Catalysed by precorrin-2/cobalt-factor-2 C20-methyltransferase: cobI (KDC22_08915).
Step 5: Cobalt-factor III => Cobalt-precorrin 4. Reaction R11580. No gene is listed for this step.
Step 6: Cobalt-precorrin 4 => Cobalt-precorrin 5A. Cobalt-precorrin 4 + S-Adenosyl-L-methionine <=> Cobalt-precorrin 5A + S-Adenosyl-L-homocysteine (R05810, EC 2.1.1.271). Catalysed by precorrin-4/cobalt-precorrin-4 C11-methyltransferase: cobM (KDC22_08920).
Step 7: Cobalt-precorrin 5A => Cobalt-precorrin 5B. Cobalt-precorrin 5A + H2O <=> Cobalt-precorrin 5B + Acetaldehyde (R07772, EC 3.7.1.12). Catalysed by cobalt-precorrin 5A hydrolase: KDC22_08925.
Step 8: Cobalt-precorrin 5B => Cobalt-precorrin 6. Cobalt-precorrin 5B + S-Adenosyl-L-methionine <=> Cobalt-precorrin 6 + S-Adenosyl-L-homocysteine (R07773, EC 2.1.1.195). Catalysed by cobalt-precorrin-5B (C1)-methyltransferase: KDC22_08905.
Step 9: Cobalt-precorrin 6 => Cobalt-dihydro-precorrin 6. Cobalt-precorrin 6 + NADH + H+ <=> Cobalt-dihydro-precorrin 6 + NAD+ (R05812, EC 1.3.1.106). Catalysed by precorrin-6A/cobalt-precorrin-6A reductase: cobK (KDC22_08895).
Step 10: Cobalt-dihydro-precorrin 6 => Cobalt-precorrin 7. Cobalt-dihydro-precorrin 6 + S-Adenosyl-L-methionine <=> Cobalt-precorrin 7 + S-Adenosyl-L-homocysteine + CO2 (R07774, EC 2.1.1.196). Catalysed by precorrin-6B C5,15-methyltransferase / cobalt-precorrin-6B C5,C15-methyltransferase: cbiE (KDC22_08910).
Step 11: Cobalt-precorrin 7 => Cobalt-precorrin 8. Cobalt-precorrin 7 + S-Adenosyl-L-methionine <=> Cobalt-precorrin 8 + S-Adenosyl-L-homocysteine (R07775, EC 2.1.1.289). Catalysed by precorrin-6B C5,15-methyltransferase / cobalt-precorrin-6B C5,C15-methyltransferase: cbiE.
Step 12: Cobalt-precorrin 8 <=> Cobyrinate (R05814, EC 5.4.99.60). Catalysed by precorrin-8X/cobalt-precorrin-8 methylmutase: KDC22_08900.
Step 13: Cobyrinate => Cob(II)yrinate a,c diamide. Cobyrinate + 2 L-Glutamine + 2 ATP + 2 H2O <=> Cob(II)yrinate a,c diamide + 2 L-Glutamate + 2 ADP + 2 Orthophosphate (R05815, EC 6.3.5.11). Catalysed by cobyrinic acid a,c-diamide synthase: KDC22_08930.

Heme biosynthesis, plants and bacteria, glutamate => heme (module M00121, partly present)
Step 1: L-Glutamate => L-Glutamyl-tRNA(Glu). Reaction R05578. No gene is listed for this step.
Step 2: L-Glutamyl-tRNA(Glu) => (S)-4-Amino-5-oxopentanoate. Reaction R04109. No gene is listed for this step.
Step 3: (S)-4-Amino-5-oxopentanoate => 5-Aminolevulinate. 5-Aminolevulinate <=> (S)-4-Amino-5-oxopentanoate (R02272, EC 5.4.3.8). Catalysed by glutamate-1-semialdehyde 2,1-aminomutase: KDC22_03105, hemL (KDC22_26325).
Step 4: 5-Aminolevulinate => Porphobilinogen. 2 5-Aminolevulinate <=> Porphobilinogen + 2 H2O (R00036, EC 4.2.1.24). Catalysed by porphobilinogen synthase: hemB (KDC22_26330).
Step 5: Porphobilinogen => Hydroxymethylbilane. 4 Porphobilinogen + H2O <=> Hydroxymethylbilane + 4 Ammonia (R00084, EC 2.5.1.61). Catalysed by hydroxymethylbilane synthase: hemC (KDC22_26340).
Step 6: Hydroxymethylbilane => Uroporphyrinogen III. Hydroxymethylbilane <=> Uroporphyrinogen III + H2O (R03165, EC 4.2.1.75). Catalysed by uroporphyrinogen-III synthase: KDC22_31060; uroporphyrinogen III methyltransferase / synthase: cobA.
Step 7: Uroporphyrinogen III => Coproporphyrinogen III. Uroporphyrinogen III <=> Coproporphyrinogen III + 4 CO2 (R03197, EC 4.1.1.37). Catalysed by uroporphyrinogen decarboxylase: hemE (KDC22_11040).
Step 8: Coproporphyrinogen III => Protoporphyrinogen IX. Coproporphyrinogen III + 2 S-Adenosyl-L-methionine <=> Protoporphyrinogen IX + 2 CO2 + 2 L-Methionine + 2 5'-Deoxyadenosine (R06895, EC 1.3.98.3). Catalysed by oxygen-independent coproporphyrinogen III oxidase: KDC22_05425.
Step 9: Protoporphyrinogen IX => Protoporphyrin. Protoporphyrinogen IX + 3 Oxygen <=> Protoporphyrin + 3 Hydrogen peroxide (R03222, EC 1.3.3.4). Catalysed by protoporphyrinogen/coproporphyrinogen III oxidase: hemG (KDC22_11050). Alternatively: Protoporphyrinogen IX + 3 Quinone <=> Protoporphyrin + 3 Hydroquinone (R09489, EC 1.3.5.3). Catalysed by menaquinone-dependent protoporphyrinogen oxidase: KDC22_18225.
Step 10: Protoporphyrin => Heme. Protoporphyrin + Fe2+ <=> Heme + 2 H+ (R00310, EC 4.98.1.1). Catalysed by protoporphyrin/coproporphyrin ferrochelatase: hemH (KDC22_06795), KDC22_11045.

Heme biosynthesis, bacteria, glutamyl-tRNA => coproporphyrin III => heme (module M00926, partly present)
Step 1: L-Glutamyl-tRNA(Glu) => (S)-4-Amino-5-oxopentanoate. Reaction R04109. No gene is listed for this step.
Step 2: (S)-4-Amino-5-oxopentanoate => 5-Aminolevulinate. Reaction R02272 (KDC22_03105, hemL), as in step 3 of module M00121.
Step 3: 5-Aminolevulinate => Porphobilinogen. Reaction R00036 (hemB), as in step 4 of module M00121.
Step 4: Porphobilinogen => Hydroxymethylbilane. Reaction R00084 (hemC), as in step 5 of module M00121.
Step 5: Hydroxymethylbilane => Uroporphyrinogen III. Reaction R03165 (KDC22_31060, cobA), as in step 6 of module M00121.
Step 6: Uroporphyrinogen III => Coproporphyrinogen III. Reaction R03197 (hemE), as in step 7 of module M00121.
Step 7: Coproporphyrinogen III => Coproporphyrin III. Coproporphyrinogen III + 3 Oxygen <=> Coproporphyrin III + 3 Hydrogen peroxide (R04178, EC 1.3.3.15). Catalysed by protoporphyrinogen/coproporphyrinogen III oxidase: hemG.
Step 8: Coproporphyrin III => Fe-coproporphyrin III. Fe-coproporphyrin III + 2 H+ <=> Coproporphyrin III + Fe2+ (R11329, EC 4.99.1.9). Catalysed by protoporphyrin/coproporphyrin ferrochelatase: hemH, KDC22_11045.
Step 9: Fe-coproporphyrin III => Heme. Fe-coproporphyrin III + 2 Hydrogen peroxide <=> Heme + 2 CO2 + 4 H2O (R11522, EC 1.3.98.5). Catalysed by hydrogen peroxide-dependent heme synthase: KDC22_27480.

Cobalamin biosynthesis, aerobic, uroporphyrinogen III => precorrin 2 => cobyrinate a,c-diamide (module M00925, partly present)
Step 1: Uroporphyrinogen III => Precorrin 2. Reaction R03194 (cobA), as in step 1 of module M00924.
Step 2: Precorrin 2 => Precorrin 3A. S-Adenosyl-L-methionine + Precorrin 2 <=> S-Adenosyl-L-homocysteine + Precorrin 3A + H+ (R03948, EC 2.1.1.130). Catalysed by precorrin-2/cobalt-factor-2 C20-methyltransferase: cobI.
Step 3: Precorrin 3A => Precorrin 3B. Reaction R05217. No gene is listed for this step.
Step 4: Precorrin 3B => Precorrin 4. Reaction R05180. No gene is listed for this step.
Step 5: Precorrin 4 => Precorrin 5. S-Adenosyl-L-methionine + Precorrin 4 <=> S-Adenosyl-L-homocysteine + Precorrin 5 (R05181, EC 2.1.1.133). Catalysed by precorrin-4/cobalt-precorrin-4 C11-methyltransferase: cobM.
Step 6: Precorrin 5 => Precorrin 6X. Reaction R05219. No gene is listed for this step.
Step 7: Precorrin 6X => Precorrin 6Y. Precorrin 6Y + NADP+ <=> Precorrin 6X + NADPH + H+ (R05150, EC 1.3.1.54). Catalysed by precorrin-6A/cobalt-precorrin-6A reductase: cobK.
Step 8: Precorrin 6Y => Precorrin 8X. 2 S-Adenosyl-L-methionine + Precorrin 6Y <=> 2 S-Adenosyl-L-homocysteine + Precorrin 8X + CO2 (R05149, EC 2.1.1.132). Catalysed by precorrin-6B C5,15-methyltransferase / cobalt-precorrin-6B C5,C15-methyltransferase: cbiE.
Step 9: Precorrin 8X <=> Hydrogenobyrinate (R05177, EC 5.4.99.61). Catalysed by precorrin-8X/cobalt-precorrin-8 methylmutase: KDC22_08900.
Step 10: Hydrogenobyrinate => Hydrogenobyrinate a,c diamide. Hydrogenobyrinate + 2 L-Glutamine + 2 ATP + 2 H2O <=> Hydrogenobyrinate a,c diamide + 2 Orthophosphate + 2 L-Glutamate + 2 ADP (R05224, EC 6.3.5.9). Catalysed by cobyrinic acid a,c-diamide synthase: KDC22_08930.
Step 11: Hydrogenobyrinate a,c diamide => Cob(II)yrinate a,c diamide. Reaction R05227. No gene is listed for this step.

Further reactions
Cob(I)yrinate a,c diamide => Adenosyl cobyrinate a,c diamide. Cob(I)yrinate a,c diamide + ATP <=> Adenosyl cobyrinate a,c diamide + Triphosphate (R05220, EC 2.5.1.17). Catalysed by cob(I)alamin adenosyltransferase: KDC22_08815.
Uroporphyrinogen I => Coproporphyrinogen I. Uroporphyrinogen I <=> Coproporphyrinogen I + 4 CO2 (R04972, EC 4.1.1.37). Catalysed by uroporphyrinogen decarboxylase: hemE.
Bilirubin beta-diglucuronide => D-Urobilinogen. Bilirubin beta-diglucuronide + 2 H2O + 3 Reduced acceptor <=> D-Urobilinogen + 2 D-Glucuronate + 3 Acceptor (R04979, EC 3.2.1.31). Catalysed by beta-glucuronidase: uidA (KDC22_12280).
Heme => Heme O. Heme + H2O + trans,trans-Farnesyl diphosphate <=> Heme O + Diphosphate (R07411, EC 2.5.1.141). Catalysed by heme o synthase: cyoE (KDC22_27685).
Heme O => Heme A. Heme O + H2O + 2 Acceptor <=> Heme A + 2 Reduced acceptor (R07412, EC 1.17.99.9). Catalysed by heme a synthase: KDC22_27625.
Heme => 5-Oxo-delta-bilirubin + Fe2+. Heme + 5 Reduced acceptor + 4 Oxygen <=> 5-Oxo-delta-bilirubin + Fe2+ + Formaldehyde + 5 Acceptor + 4 H2O (R10468, EC 1.14.99.48). Catalysed by heme oxygenase (staphylobilin-producing): KDC22_31100.
Adenosyl cobinamide => Adenosyl cobyrinate hexaamide. Adenosyl cobyrinate hexaamide + (R)-1-Aminopropan-2-ol <=> Adenosyl cobinamide + H2O (R05226, EC 3.5.1.90). Catalysed by adenosylcobinamide hydrolase: KDC22_06225.
Cob(I)alamin => Cobamide coenzyme. ATP + Cob(I)alamin <=> Triphosphate + Cobamide coenzyme (R01492, EC 2.5.1.17). Catalysed by cob(I)alamin adenosyltransferase: KDC22_08815.
L-Threonine O-3-phosphate => D-1-Aminopropan-2-ol O-phosphate. L-Threonine O-3-phosphate <=> D-1-Aminopropan-2-ol O-phosphate + CO2 (R06530, EC 4.1.1.81). Catalysed by threonine-phosphate decarboxylase: KDC22_06220.
Cobinamide => Adenosyl cobinamide. ATP + Cobinamide <=> Triphosphate + Adenosyl cobinamide (R07268, EC 2.5.1.17). Catalysed by cob(I)alamin adenosyltransferase: KDC22_08815.

Other genes on the map
KDC22_27545: uroporphyrinogen-III decarboxylase

Modules complete in this genome
Cobalamin biosynthesis, cobyrinate a,c-diamide => cobalamin (M00122)
